Organism: Oryza alta
Source: MapMan bin assignment (PLAZA 5.0)

Genes assigned to this bin (15):
GWHGAZTO054778, GWHGAZTO007184, GWHGAZTO092715, GWHGAZTO031277, GWHGAZTO071937, GWHGAZTO006382, GWHGAZTO058719, GWHGAZTO058718, GWHGAZTO020301, GWHGAZTO006381, GWHGAZTO059493, GWHGAZTO002359, GWHGAZTO032415, GWHGAZTO080977, GWHGAZTO081471

MapMan bin: Cell wall organisation > pectin > modification and degradation > pectin acetylesterase
Identifier: 21.3.5.4
Parent bin: Cell wall organisation > pectin > modification and degradation
